Central Metabolism in Syntrophothermus lipocalidus DSM 12680
Subsystem of EMBL GEMs Syntrophothermus lipocalidus DSM 12680, a genome-scale metabolic model of Syntrophothermus lipocalidus DSM 12680. It holds 7 reactions and 9 genes.
The model file names no subsystems; reactions are grouped by the subsystem or pathway that their identifiers have in BiGG, VMH, KEGG or MetaCyc, so a group may be only a fragment of its pathway.

- H+ + Nicotinamide adenine dinucleotide phosphate - reduced + Succinic semialdehyde <-> Gamma-hydroxybutyrate + Nicotinamide adenine dinucleotide phosphate in the cytosol. Gamma-hydroxybutyrate dehydrogenase (NADPH) (EC 1.1.1.-, 1.1.1.), no gene assigned.
- Gamma-hydroxybutyrate + Succinyl-CoA <-> Succinate + 4-Hydroxybutanoyl-CoA in the cytosol. 3-oxoacid CoA-transferase (Succinyl-CoA: 4-hydroxybutanoate), encoded by WP_013174850.1.
- Butanoyl-CoA <-> Isobutyryl-CoA in the cytosol. Isobutyryl-CoA mutase (EC 5.4.99.13), encoded by WP_013174940.1 and WP_013174941.1.
- Myo-Inositol + Nicotinamide adenine dinucleotide -> H+ + Nicotinamide adenine dinucleotide - reduced + 2-Inosose in the cytosol. Inositol 2-dehydrogenase (EC 1.1.1.18), encoded by WP_013174240.1.
- Acetoacetate + Succinyl-CoA -> Acetoacetyl-CoA + Succinate in the cytosol. 3-oxoacid CoA-transferase (Succinyl-CoA: acetoacetate) (EC 2.8.3.5), encoded by WP_013174850.1 or WP_013175370.1 or (WP_013174302.1 and WP_013175414.1).
- ATP + Phosphate + Pyruvate -> AMP + H+ + Phosphoenolpyruvate + Diphosphate in the cytosol. Pyruvate,phosphate dikinase. (EC 2.7.9.1), encoded by WP_013175786.1.
- Vinylacetyl-CoA <-> Crotonoyl-CoA in the cytosol. Vinylacetyl-CoA Delta-isomerase (EC 5.3.3.3), encoded by WP_013174847.1.